Organism: Quercus lobata
Source: MapMan bin assignment (PLAZA 5.0)

Genes assigned to this bin (2):
- LOC115956619 (Transcription initiation factor IIF, beta subunit)
- LOC115974426 (Transcription initiation factor IIF, beta subunit)

MapMan bin: RNA biosynthesis > RNA polymerase II-dependent transcription > transcription initiation > TFIIf basal transcription factor heterodimer > subunit beta
Identifier: 15.3.3.4.2
Parent bin: RNA biosynthesis > RNA polymerase II-dependent transcription > transcription initiation > TFIIf basal transcription factor heterodimer
